EMBL GEMs Desulfonauticus submarinus DSM 15269: Valine, leucine, and isoleucine metabolism
Organism: Desulfonauticus submarinus DSM 15269
16 reactions and 13 genes.
The model file names no subsystems; reactions are grouped by the subsystem or pathway that their identifiers have in BiGG, VMH, KEGG or MetaCyc, so a group may be only a fragment of its pathway.

- H+ + 2 Pyruvate → (S)-2-Acetolactate + CO2 in the cytosol. Acetolactate synthase (EC 2.2.1.6), encoded by (WP_092062247.1 and WP_092062624.1) or (WP_092062621.1 and WP_092062624.1).
- (R)-2,3-Dihydroxy-3-methylbutanoate + NADP+ ⇌ (S)-2-Acetolactate + H+ + NADPH in the cytosol. Ketol-acid reductoisomerase (2,3-dihydroxy-3-methylbutanoate) (EC 1.1.1.86), encoded by WP_092062618.1.
- (R)-2,3-Dihydroxy-3-methylbutanoate → 3-Methyl-2-oxobutanoate + H2O in the cytosol. Dihydroxy-acid dehydratase (2,3-dihydroxy-3-methylbutanoate) (EC 4.2.1.9), encoded by WP_092063240.1.
- 3-Methyl-2-oxobutanoate + Acetyl-CoA + H2O → 3-Carboxy-3-hydroxy-4-methylpentanoate + CoA + H+ in the cytosol. 2-isopropylmalate synthase (EC 2.3.3.13), encoded by WP_092062943.1 or WP_092064076.1.
- 2-Isopropylmaleate + H2O ⇌ 3-Carboxy-3-hydroxy-4-methylpentanoate in the cytosol. 2-isopropylmalate hydratase (EC 4.2.1.33), encoded by WP_092062937.1 and WP_092062940.1.
- 2-Oxoglutarate + L-Valine ⇌ 3-Methyl-2-oxobutanoate + L-Glutamate in the cytosol. Valine transaminase (EC 2.6.1.6), encoded by WP_092062435.1 or WP_092066195.1.
- 2-Oxoglutarate + L-Isoleucine ⇌ (S)-3-Methyl-2-oxopentanoate + L-Glutamate in the cytosol. Isoleucine transaminase (EC 2.6.1.42), encoded by WP_092062435.1 or WP_092066195.1.
- 2-Oxoglutarate + L-Leucine ⇌ 4-Methyl-2-oxopentanoate + L-Glutamate in the cytosol. Leucine transaminase (EC 2.6.1.67), encoded by WP_092066195.1.
- 4-Methyl-2-oxopentanoate + L-Glutamate → 2-Oxoglutarate + L-Leucine in the cytosol. Leucine transaminase (irreversible) (EC 2.6.1.67), encoded by WP_092062435.1.
- 3-Carboxy-2-hydroxy-4-methylpentanoate + NAD+ → 3-Carboxy-4-methyl-2-oxopentanoate + H+ + NADH in the cytosol. 3-isopropylmalate dehydrogenase (EC 1.1.1.85), encoded by WP_092062934.1.
- 3-Carboxy-4-methyl-2-oxopentanoate + H+ → 4-Methyl-2-oxopentanoate + CO2 in the cytosol. 2-Oxo-4-methyl-3-carboxypentanoate decarboxylation (EC 1.1.1.85), encoded by WP_092062934.1 (can also be spontaneous).
- 3-Carboxy-2-hydroxy-4-methylpentanoate ⇌ 2-Isopropylmaleate + H2O in the cytosol. 3-isopropylmalate dehydratase (EC 4.2.1.33), encoded by WP_092062937.1 and WP_092062940.1.
- L-Threonine → 2-Oxobutanoate + Ammonium in the cytosol. L-threonine deaminase (EC 4.3.1.19), encoded by WP_092065735.1.
- 2-Oxobutanoate + H+ + Pyruvate → (S)-2-Aceto-2-hydroxybutanoate + CO2 in the cytosol. 2-aceto-2-hydroxybutanoate synthase (EC 2.2.1.6), encoded by (WP_092062247.1 and WP_092062624.1) or (WP_092062621.1 and WP_092062624.1).
- (S)-2-Aceto-2-hydroxybutanoate + H+ + NADPH ⇌ (R)-2,3-Dihydroxy-3-methylpentanoate + NADP+ in the cytosol. Ketol-acid reductoisomerase (2-Acetolactate) (EC 1.1.1.86), encoded by WP_092062618.1.
- (R)-2,3-Dihydroxy-3-methylpentanoate → (S)-3-Methyl-2-oxopentanoate + H2O in the cytosol. Dihydroxy-acid dehydratase (2,3-dihydroxy-3-methylpentanoate) (EC 4.2.1.9), encoded by WP_092063240.1.

Genes: WP_092062247.1, WP_092062624.1, WP_092062621.1, WP_092063240.1, WP_092062435.1, WP_092066195.1, WP_092062934.1, WP_092062937.1, WP_092062940.1, WP_092062943.1, WP_092064076.1, WP_092062618.1, WP_092065735.1